Organism: Rosa chinensis
Source: RchinensisCyc enzyme list, placed on PMN pathways by enzyme name (computationally predicted pathway/genome database)

Reactions in order:
1. 2 raffinose => stachyose + sucrose (EC 2.4.1)
   enzyme: alpha-galactosidase, encoded by RcHm_v2.0_Chr4g0447241, RcHm_v2.0_Chr3g0454341, RcHm_v2.0_Chr4g0397131, RcHm_v2.0_Chr6g0272391, RcHm_v2.0_Chr1g0372021, RcHm_v2.0_Chr4g0433401
2. 2 stachyose => verbascose + raffinose (EC 2.4.1)
   enzyme: alpha-galactosidase, encoded by RcHm_v2.0_Chr4g0447241, RcHm_v2.0_Chr3g0454341, RcHm_v2.0_Chr4g0397131, RcHm_v2.0_Chr6g0272391, RcHm_v2.0_Chr1g0372021, RcHm_v2.0_Chr4g0433401
3. 2 verbascose => ajugose + stachyose (EC 2.4.1)
   enzyme: alpha-galactosidase, encoded by RcHm_v2.0_Chr4g0447241, RcHm_v2.0_Chr3g0454341, RcHm_v2.0_Chr4g0397131, RcHm_v2.0_Chr6g0272391, RcHm_v2.0_Chr1g0372021, RcHm_v2.0_Chr4g0433401

Genes (6): RcHm_v2.0_Chr4g0447241, RcHm_v2.0_Chr3g0454341, RcHm_v2.0_Chr4g0397131, RcHm_v2.0_Chr6g0272391, RcHm_v2.0_Chr1g0372021, RcHm_v2.0_Chr4g0433401

Pathway name: ajugose biosynthesis II (galactinol-independent)

Identifier: PWY-5343
Synonyms: verbascose biosynthesis II (galactinol-independent); ajugose biosynthesis II (via galactan:galactan galactosyltransferase)
Pathway class: Oligosaccharide Biosynthesis
Evidence in the reference record: computational

Summary (from the reference record of this pathway):
General Information: verbascose and ajugose are two members of the so-called 'raffinose series' of sucrosyl oligosaccharides (also known as raffinose family oligosaccharides, RFOs). Sucrosyl oligosaccharides represent a large portion of primary oligosaccharides in plants (defined as oligosaccharides synthesized by the action of a glycosyl transferase that mediates the transfer of a glycopyranosyl residue to either the glucopyranosyl or fructofuranosyl moiety of sucrose. They are differentiated from secondary oligosaccharides which are generated by the hydrolysis of higher oligosaccharides, polysaccharides or heterosides. For review, see ). Members of the raffinose series occur at least in traces in each plant family; it is one of the most widespread sucrosyl oligosaccharide series in flowering plants and might even be ubiquitous (see for review). This series comprises raffinose, stachyose, verbascose,ajugose (see also ajugose biosynthesis I (galactinol-dependent)) as well as several other compounds with a higher degree of polymerization (DP; the highest is a nonasaccharide; none of these higher-DP oligosaccharides in the series have not yet been named). The sugars of this series consist of α1,6-linked chains of D-galactose attached to the 6-glucosyl position of sucrose. They are synthesized in leaves, roots and tubers. Raffinose and stachyose are the two most commonly found oligosaccharides of this series (see stachyose biosynthesis). However, higher RFOs with DP are also found in certain species such as the frost-hardy Ajuga reptans, in which both short-chain and long-chain RFOs are present and have been speculated to act as antifreeze or antisalt agents [PMID 12232288, 12228647, 12223871, 10758476]. The biosynthesis of higher-DP RFOs appears to occurs via two routes: one is dependent on galactinol, and requires enzymes similar to that of the stachyose biosynthesis pathway, the other does not appear to require galactinol (this pathway). This latter route has been discovered recently [PMID 12232288, 12060258]. Enzymes of the pathway: A single enzyme has been described that can catalyze all the polymerization steps of this pathway. This enzyme, galactan:galactan galactosyltransferase, catalyzes the chain elongation of RFOs by transferring a terminal α-galactosyl residue from one RFO molecule to another instead of using galactinol as galactosyl donor [PMID 12060258, 15034167].
